Pathway: O-Antigen nucleotide sugar biosynthesis - Alcanivorax sp. ALC70
KEGG pathway alca00541
Organism: Alcanivorax sp. ALC70 (Prokaryotes > Bacteria > other Gammaproteobacteria > Alcanivorax)
The steps and any description are KEGG's general ones. This genome's genes are matched to them by orthology.
Class: Metabolism > Glycan biosynthesis and metabolism

[UDP-ManNAcA biosynthesis, UDP-GlcNAc => UDP-ManNAcA (module M01014, complete in this genome)]
1. UDP-N-acetyl-alpha-D-glucosamine <=> UDP-N-acetyl-D-mannosamine (R00420, EC 5.1.3.14). Catalysed by UDP-N-acetylglucosamine 2-epimerase (non-hydrolysing): wecB (ASALC70_04077).
2. UDP-N-acetyl-D-mannosamine => UDP-N-acetyl-D-mannosaminouronate. UDP-N-acetyl-D-mannosamine + 2 NAD+ + H2O <=> UDP-N-acetyl-D-mannosaminouronate + 2 NADH + 2 H+ (R03317, EC 1.1.1.336). Catalysed by UDP-N-acetyl-D-mannosaminuronic acid dehydrogenase: wecC (ASALC70_04080).

[Further reactions]
* UDP-N-acetyl-alpha-D-glucosamine => UDP-2-acetamido-4-dehydro-2,6-dideoxyglucose. UDP-N-acetyl-alpha-D-glucosamine <=> UDP-2-acetamido-4-dehydro-2,6-dideoxyglucose + H2O (R10266, EC 4.2.1.135). Catalysed by UDP-N-acetylglucosamine 4,6-dehydratase: pglF (ASALC70_04099).
* UDP-glucose => UDP-glucuronate. UDP-glucose + H2O + 2 NAD+ <=> UDP-glucuronate + 2 NADH + 2 H+ (R00286, EC 1.1.1.22). Catalysed by UDPglucose 6-dehydrogenase: rkpK_1 (ASALC70_04067), rkpK_2 (ASALC70_04114).
* CDP-4-dehydro-6-deoxy-D-glucose => CDP-4-dehydro-3,6-dideoxy-D-glucose. CDP-4-dehydro-3,6-dideoxy-D-glucose + NAD+ + H2O <=> CDP-4-dehydro-6-deoxy-D-glucose + NADH + H+ (R03391, EC 1.17.1.1). Catalysed by CDP-4-dehydro-6-deoxyglucose reductase, E3: ascD (ASALC70_02792).
* CDP-4-dehydro-6-deoxy-D-glucose => CDP-4-dehydro-3,6-dideoxy-D-glucose. CDP-4-dehydro-3,6-dideoxy-D-glucose + NADP+ + H2O <=> CDP-4-dehydro-6-deoxy-D-glucose + NADPH + H+ (R03392, EC 1.17.1.1). Catalysed by CDP-4-dehydro-6-deoxyglucose reductase, E3: ascD.
* N-Acetyl-alpha-D-glucosamine 1-phosphate => UDP-N-acetyl-alpha-D-glucosamine. UTP + N-Acetyl-alpha-D-glucosamine 1-phosphate <=> Diphosphate + UDP-N-acetyl-alpha-D-glucosamine (R00416, EC 2.7.7.23). Catalysed by bifunctional UDP-N-acetylglucosamine pyrophosphorylase / glucosamine-1-phosphate N-acetyltransferase: glmU (ASALC70_02421).

[Other genes on the map]
* lnpD (ASALC70_00667): UDP-glucose 4-epimerase [K01784; EC 5.1.3.2]
* rfbD (ASALC70_00663): UDP-galactopyranose mutase [K01854; EC 5.4.99.9]

[Modules complete in this genome]
* CMP-KDO biosynthesis, ribulose-5P => CMP-KDO (M00063)
* UDP-ManNAcA biosynthesis, UDP-GlcNAc => UDP-ManNAcA (M01014)
